Quinolate metabolism in Bos indicus x Bos taurus

Class: Secondary metabolite metabolism. Proteins placed by automatic annotation (unreviewed entries).

Member: aminocarboxymuconate-semialdehyde decarboxylase (EC 4.1.1.45). Genes: ENSBIXG00000027137.1 (A0A4W2DKY2)
  (2Z,4Z)-2-amino-3-carboxymuconate 6-semialdehyde + H(+) = 2-aminomuconate 6-semialdehyde + CO2 [RHEA:16557]
